Organism: Alteribacter keqinensis. Proteins placed by automatic annotation (unreviewed entries).

Sub-pathway: isopentenyl diphosphate from 1-deoxy-D-xylulose 5-phosphate
Step 1 of 6: 1-deoxy-D-xylulose-5-phosphate reductoisomerase (EC 1.1.1.267). Genes: dxr (EBO34_06375, A0A3M7TV83)
  2-C-methyl-D-erythritol 4-phosphate + NADP(+) = 1-deoxy-D-xylulose 5-phosphate + NADPH + H(+) [RHEA:13717]
Step 2 of 6: 2-C-methyl-D-erythritol 4-phosphate cytidylyltransferase (EC 2.7.7.60). Genes: ispD (EBO34_18600, A0A3M7TLD6)
  2-C-methyl-D-erythritol 4-phosphate + CTP + H(+) = 4-CDP-2-C-methyl-D-erythritol + diphosphate [RHEA:13429]
Step 3 of 6: 4-(cytidine 5'-diphospho)-2-C-methyl-D-erythritol kinase (EC 2.7.1.148). Genes: ispE (EBO34_20080, A0A3M7TP80)
  4-CDP-2-C-methyl-D-erythritol + ATP = 4-CDP-2-C-methyl-D-erythritol 2-phosphate + ADP + H(+) [RHEA:18437]
Step 4 of 6: 2-C-methyl-D-erythritol 2,4-cyclodiphosphate synthase (EC 4.6.1.12). Genes: ispF (EBO34_18605, A0A3M7TNF4)
  4-CDP-2-C-methyl-D-erythritol 2-phosphate = 2-C-methyl-D-erythritol 2,4-cyclic diphosphate + CMP [RHEA:23864]
Step 5 of 6: (E)-4-hydroxy-3-methylbut-2-enyl-diphosphate synthase (flavodoxin) (EC 1.17.7.3). Genes: ispG (EBO34_02765, A0A3M7TVU5)
  (2E)-4-hydroxy-3-methylbut-2-enyl diphosphate + oxidized [flavodoxin] + H2O + 2 H(+) = 2-C-methyl-D-erythritol 2,4-cyclic diphosphate + reduced [flavodoxin] [RHEA:43604]
Step 6 of 6: 4-hydroxy-3-methylbut-2-enyl diphosphate reductase (EC 1.17.7.4). Genes: ispH (EBO34_02675, A0A3M7TTP5)
  dimethylallyl diphosphate + 2 oxidized [2Fe-2S]-[ferredoxin] + H2O = (2E)-4-hydroxy-3-methylbut-2-enyl diphosphate + 2 reduced [2Fe-2S]-[ferredoxin] + 2 H(+) [RHEA:24825]
  isopentenyl diphosphate + 2 oxidized [2Fe-2S]-[ferredoxin] + H2O = (2E)-4-hydroxy-3-methylbut-2-enyl diphosphate + 2 reduced [2Fe-2S]-[ferredoxin] + 2 H(+) [RHEA:24488]

Pathway: isopentenyl diphosphate biosynthesis via DXP pathway (isoprenoid biosynthesis) in Alteribacter keqinensis.
